Organism: Nicotiana tabacum. Proteins placed by automatic annotation (unreviewed entries).

Sub-pathway: phosphatidylethanolamine from CDP-diacylglycerol
Step 1 of 2: CDP-diacylglycerol--serine O-phosphatidyltransferase (EC 2.7.8.8). Genes: W8TFN0, LOC107759508 (A0A1S3WZH6), LOC107768420 (A0A1S3XTN1), LOC107820856 (A0A1S4CN74)
  a CDP-1,2-diacyl-sn-glycerol + L-serine = a 1,2-diacyl-sn-glycero-3-phospho-L-serine + CMP + H(+) [RHEA:16913]
Step 2 of 2: phosphatidylserine decarboxylase (EC 4.1.1.65). Genes: LOC107786650 (A0A1S3ZGZ4)
  a 1,2-diacyl-sn-glycero-3-phospho-L-serine + H(+) = a 1,2-diacyl-sn-glycero-3-phosphoethanolamine + CO2 [RHEA:20828]

Sub-pathway: phosphatidylethanolamine from ethanolamine
Step 2 of 3: ethanolamine-phosphate cytidylyltransferase (EC 2.7.7.14). Genes: LOC107769594 (A0A1S3XX64), LOC107787479 (A0A1S3ZJ88), LOC107793098 (A0A1S4A2S3), LOC107807648 (A0A1S4BF45), LOC107828254 (A0A1S4DCU5), LOC107830053 (A0A1S4DI07)
  phosphoethanolamine + CTP + H(+) = CDP-ethanolamine + diphosphate [RHEA:24592]

Not placed at a step:
Other members. Genes: LOC107769594 (A0A1S3XWI5), LOC107787479 (A0A1S3ZJN7)

Pathway: phosphatidylethanolamine biosynthesis (phospholipid metabolism) in Nicotiana tabacum.
